Organism: Mus musculus
Source: Rat Genome Database disease ontology annotations
Evidence codes: ISO sequence orthology

Genes annotated directly (1):
- Psat1 (phosphoserine aminotransferase 1): ISO from CTD; ISO from OMIM; ISO from ClinVar PMID:17576681

Disease: PSAT deficiency
A serine deficiency that has material basis in deficiency of phosphoserine aminotransferase and is characterized by low concentartions of serine and flycine in plasma and cerebrospinal fluid.
Identifier: DOID:0050723
Synonyms: phosphoserine aminotransferase deficiency; PSATD
Parent terms: is a serine deficiency; is a microcephaly; is a visual epilepsy; is a Psychomotor Disorders
